L-proline degradation into L-glutamate in Sphingomonas dokdonensis

Class: Amino-acid degradation. Proteins placed by automatic annotation (unreviewed entries).

Sub-pathway: L-glutamate from L-proline
Step 2 of 2: L-glutamate gamma-semialdehyde dehydrogenase (EC 1.2.1.88); proline dehydrogenase (EC 1.5.5.2). Genes: putA (SPDO_26250, A0A245ZGB4)
  L-glutamate 5-semialdehyde + NAD(+) + H2O = L-glutamate + NADH + 2 H(+) [RHEA:30235]
  L-proline + a quinone = (S)-1-pyrroline-5-carboxylate + a quinol + H(+) [RHEA:23784]
